GMP biosynthesis in Thermosediminibacter oceani DSM 16646

Class: Purine metabolism. Proteins placed by automatic annotation (unreviewed entries).

Sub-pathway: GMP from XMP (L-Gln route)
Step 1 of 1: GMP synthase (glutamine-hydrolyzing) (EC 6.3.5.2). Genes: guaA (Toce_0353, D9S0X0)
  XMP + L-glutamine + ATP + H2O = GMP + L-glutamate + AMP + diphosphate + 2 H(+) [RHEA:11680]
